DUMP biosynthesis in Antarctobacter albus

Class: Pyrimidine metabolism. Proteins placed by automatic annotation (unreviewed entries).

Sub-pathway: dUMP from dCTP (dUTP route)
Step 2 of 2: dUTP diphosphatase (EC 3.6.1.23). Genes: dut (OA50_02288, A0A0B3S9B0)
  dUTP + H2O = dUMP + diphosphate + H(+) [RHEA:10248]
